Pathway: Pyrimidine metabolism - Corynebacterium striatum
KEGG pathway cstr00240
Organism: Corynebacterium striatum (Prokaryotes > Bacteria > Actinomycetota > Corynebacterium)
Projected from a reference pathway through KEGG orthologs, so not all of it need apply to this organism.
Class: Metabolism > Nucleotide metabolism

## Pyrimidine deoxyribonucleotide biosynthesis, UDP => dTTP (module M00938, complete in this genome)
Step 1: UDP => dUDP. dUDP + Thioredoxin disulfide + H2O <=> Thioredoxin + UDP (R02018, EC 1.17.4.1). Catalysed by ribonucleoside-diphosphate reductase alpha chain: CBE89_03340, CBE89_03895; ribonucleoside-diphosphate reductase beta chain: CBE89_03350, CBE89_03890.
Step 2: dUDP <=> dUTP. ATP + dUDP <=> ADP + dUTP (R02331, EC 2.7.4.6). Catalysed by nucleoside-diphosphate kinase: CBE89_03990.
Step 3: dUTP => dUMP. dUTP + H2O <=> dUMP + Diphosphate (R02100, EC 3.6.1.23). Catalysed by dUTP diphosphatase: CBE89_06325.
Step 4: dUMP => dTMP. dUMP + 5,10-Methylenetetrahydrofolate <=> Dihydrofolate + dTMP (R02101, EC 2.1.1.45). Catalysed by thymidylate synthase: CBE89_09540. Alternatively: 5,10-Methylenetetrahydrofolate + dUMP + NADPH + H+ <=> Tetrahydrofolate + dTMP + NADP+ (R06613, EC 2.1.1.148). Catalysed by thymidylate synthase (FAD): CBE89_05835.
Step 5: dTMP => dTDP. ATP + dTMP <=> ADP + dTDP (R02094, EC 2.7.4.9). Catalysed by dTMP kinase: CBE89_10175.
Step 6: dTDP <=> dTTP. ATP + dTDP <=> ADP + dTTP (R02093, EC 2.7.4.6). Catalysed by nucleoside-diphosphate kinase: CBE89_03990.

## Deoxyribonucleotide biosynthesis, ADP/GDP/CDP/UDP => dATP/dGTP/dCTP/dUTP (module M00053, complete in this genome)
Step 1: ADP => dADP. dADP + Thioredoxin disulfide + H2O <=> Thioredoxin + ADP (R02017, EC 1.17.4.1). Catalysed by ribonucleoside-diphosphate reductase alpha chain: CBE89_03340, CBE89_03895; ribonucleoside-diphosphate reductase beta chain: CBE89_03350, CBE89_03890.
Step 2: dADP => dATP. ATP + dADP <=> ADP + dATP (R01137, EC 2.7.4.6). Catalysed by nucleoside-diphosphate kinase: CBE89_03990.
Step 3: New starting compound: GDP => dGDP. dGDP + Thioredoxin disulfide + H2O <=> GDP + Thioredoxin (R02019, EC 1.17.4.1). Catalysed by ribonucleoside-diphosphate reductase alpha chain: CBE89_03340, CBE89_03895; ribonucleoside-diphosphate reductase beta chain: CBE89_03350, CBE89_03890.
Step 4: dGDP => dGTP. ATP + dGDP <=> ADP + dGTP (R01857, EC 2.7.4.6). Catalysed by nucleoside-diphosphate kinase: CBE89_03990.
Step 5: New starting compound: CDP => dCDP. dCDP + Thioredoxin disulfide + H2O <=> Thioredoxin + CDP (R02024, EC 1.17.4.1). Catalysed by ribonucleoside-diphosphate reductase alpha chain: CBE89_03340, CBE89_03895; ribonucleoside-diphosphate reductase beta chain: CBE89_03350, CBE89_03890.
Step 6: dCDP <=> dCTP. ATP + dCDP <=> ADP + dCTP (R02326, EC 2.7.4.6). Catalysed by nucleoside-diphosphate kinase: CBE89_03990.
Step 7: New starting compound: UDP => dUDP. Reaction R02018 (CBE89_03340, CBE89_03895, CBE89_03350, CBE89_03890), as in step 1 of module M00938.
Step 8: dUDP <=> dUTP. Reaction R02331 (CBE89_03990), as in step 2 of module M00938.

## De novo pyrimidine biosynthesis, glutamine (+ PRPP) => UMP (module M00051, partly present)
Step 1: L-Glutamine => Carbamoyl phosphate. 2 ATP + L-Glutamine + HCO3- + H2O <=> 2 ADP + Orthophosphate + L-Glutamate + Carbamoyl phosphate (R00575, EC 6.3.5.5). Catalysed by carbamoyl-phosphate synthase large subunit: carB (CBE89_07615); carbamoyl-phosphate synthase small subunit: CBE89_07620.
Step 2: Carbamoyl phosphate => N-Carbamoyl-L-aspartate. Carbamoyl phosphate + L-Aspartate <=> Orthophosphate + N-Carbamoyl-L-aspartate (R01397, EC 2.1.3.2). Catalysed by aspartate carbamoyltransferase catalytic subunit: CBE89_07630.
Step 3: N-Carbamoyl-L-aspartate <=> (S)-Dihydroorotate. (S)-Dihydroorotate + H2O <=> N-Carbamoyl-L-aspartate (R01993, EC 3.5.2.3). Catalysed by dihydroorotase: pyrC (CBE89_07625).
Step 4: (S)-Dihydroorotate <=> Orotate. (S)-Dihydroorotate + Quinone <=> Orotate + Hydroquinone (R01868, EC 1.3.5.2). Catalysed by dihydroorotate dehydrogenase: CBE89_07275.
Step 5: Orotate + 5-Phospho-alpha-D-ribose 1-diphosphate <=> Orotidine 5'-phosphate. Orotidine 5'-phosphate + Diphosphate <=> Orotate + 5-Phospho-alpha-D-ribose 1-diphosphate (R01870, EC 2.4.2.10). Catalysed by orotate phosphoribosyltransferase: CBE89_02450.
Step 6: Orotidine 5'-phosphate => UMP. Orotidine 5'-phosphate <=> UMP + CO2 (R00965, EC 4.1.1.23). Catalysed by orotidine-5'-phosphate decarboxylase: CBE89_07610.

## Pyrimidine ribonucleotide biosynthesis, UMP => UDP/UTP,CDP/CTP (module M00052, partly present)
Step 1: UMP <=> UDP. ATP + UMP <=> ADP + UDP (R00158, EC 2.7.4.22). Catalysed by uridylate kinase: CBE89_05630.
Step 2: UDP <=> UTP. ATP + UDP <=> ADP + UTP (R00156, EC 2.7.4.6). Catalysed by nucleoside-diphosphate kinase: CBE89_03990.
Step 3: UTP => CTP. Reaction R00571 or R00573. No gene is listed for this step.
Step 4: CTP <=> CDP. ATP + CDP <=> ADP + CTP (R00570, EC 2.7.4.6). Catalysed by nucleoside-diphosphate kinase: CBE89_03990.

## Further reactions
* 3-Ureidopropionate => beta-Alanine. 3-Ureidopropionate + H2O <=> beta-Alanine + CO2 + Ammonia (R00905, EC 3.5.1.6). Catalysed by beta-ureidopropionase / N-carbamoyl-L-amino-acid hydrolase: CBE89_10430.
* (R)-3-Ureidoisobutyrate => (R)-3-Amino-2-methylpropanoate. (R)-3-Ureidoisobutyrate + H2O <=> (R)-3-Amino-2-methylpropanoate + CO2 + Ammonia (R04666, EC 3.5.1.6). Catalysed by beta-ureidopropionase / N-carbamoyl-L-amino-acid hydrolase: CBE89_10430.
* Uracil => UMP. UMP + Diphosphate <=> Uracil + 5-Phospho-alpha-D-ribose 1-diphosphate (R00966, EC 2.4.2.9). Catalysed by uracil phosphoribosyltransferase: CBE89_10890, CBE89_13195; pyrimidine operon attenuation protein / uracil phosphoribosyltransferase: CBE89_07635.
* UMP => Uridine. UMP + H2O <=> Uridine + Orthophosphate (R00963, EC 3.1.3.5). Catalysed by 5'-nucleotidase: CBE89_06525; 5'-nucleotidase: CBE89_04660.
* Uracil <=> Pseudouridine 5'-phosphate. Uracil + D-Ribose 5-phosphate <=> Pseudouridine 5'-phosphate + H2O (R01055, EC 4.2.1.70). Catalysed by pseudouridylate synthase: CBE89_13180.
* dUMP => dUDP. ATP + dUMP <=> ADP + dUDP (R02098, EC 2.7.4.9). Catalysed by dTMP kinase: CBE89_10175.
* dUMP => Deoxyuridine. dUMP + H2O <=> Deoxyuridine + Orthophosphate (R02102, EC 3.1.3.5). Catalysed by 5'-nucleotidase: CBE89_06525; 5'-nucleotidase: CBE89_04660.
* dTMP => Thymidine. dTMP + H2O <=> Thymidine + Orthophosphate (R01569, EC 3.1.3.5). Catalysed by 5'-nucleotidase: CBE89_06525; 5'-nucleotidase: CBE89_04660.
* dTTP => dTMP. dTTP + H2O <=> dTMP + Diphosphate (R11323, EC 3.6.1.-). Catalysed by nucleoside triphosphate pyrophosphatase: CBE89_10775.
* UTP => UMP. UTP + H2O <=> UMP + Diphosphate (R00662, EC 3.6.1.-). Catalysed by nucleoside triphosphate pyrophosphatase: CBE89_10775.
* UTP => dUTP. UTP + Formate <=> dUTP + CO2 + H2O (R11635, EC 1.1.98.6). Catalysed by ribonucleoside-triphosphate reductase (formate): CBE89_11740.
* CTP => CMP. CTP + H2O <=> CMP + Diphosphate (R00515, EC 3.6.1.-). Catalysed by nucleoside triphosphate pyrophosphatase: CBE89_10775.
* CMP => Cytidine. CMP + H2O <=> Cytidine + Orthophosphate (R00511, EC 3.1.3.5). Catalysed by 5'-nucleotidase: CBE89_06525; 5'-nucleotidase: CBE89_04660.
* CMP <=> CDP. ATP + CMP <=> ADP + CDP (R00512, EC 2.7.4.25). Catalysed by CMP/dCMP kinase: CBE89_06965.
* dCMP => Deoxycytidine. dCMP + H2O <=> Deoxycytidine + Orthophosphate (R01664, EC 3.1.3.5). Catalysed by 5'-nucleotidase: CBE89_06525; 5'-nucleotidase: CBE89_04660.
* dCMP <=> dCDP. ATP + dCMP <=> ADP + dCDP (R01665, EC 2.7.4.25). Catalysed by CMP/dCMP kinase: CBE89_06965.
* 2'-Deoxy-5-hydroxymethylcytidine-5'-diphosphate => 2'-Deoxy-5-hydroxymethylcytidine-5'-triphosphate. 2'-Deoxy-5-hydroxymethylcytidine-5'-diphosphate + ATP <=> 2'-Deoxy-5-hydroxymethylcytidine-5'-triphosphate + ADP (R00139, EC 2.7.4.6). Catalysed by nucleoside-diphosphate kinase: CBE89_03990.
* dCTP => dUTP. dCTP + H2O <=> dUTP + Ammonia (R02325, EC 3.5.4.13). Catalysed by dCTP deaminase: CBE89_02260.
* CTP => dCTP. CTP + Formate <=> dCTP + CO2 + H2O (R11636, EC 1.1.98.6). Catalysed by ribonucleoside-triphosphate reductase (formate): CBE89_11740.

## Modules complete in this genome
* Deoxyribonucleotide biosynthesis, ADP/GDP/CDP/UDP => dATP/dGTP/dCTP/dUTP (M00053)
* Pyrimidine deoxyribonucleotide biosynthesis, UDP => dTTP (M00938)
